Pentose and glucuronate interconversions - Oenococcus sp. UCMA 16435
KEGG pathway oen00040
Organism: Oenococcus sp. UCMA 16435 (Prokaryotes > Bacteria > Bacilli > Oenococcus)
Genes are placed on KEGG's reference pathway by orthology. The organism may not use every step.
Class: Metabolism > Carbohydrate metabolism

Reactions:
  UDP-glucose <=> UDP-glucuronate. UDP-glucose + H2O + 2 NAD+ <=> UDP-glucuronate + 2 NADH + 2 H+ (R00286, EC 1.1.1.22). Catalysed by UDPglucose 6-dehydrogenase: DSM07_03475, DSM07_04650.
  Xylitol <=> D-Xylulose. Xylitol + NAD+ <=> D-Xylulose + NADH + H+ (R01896, EC 1.1.1.14). Catalysed by L-iditol 2-dehydrogenase: DSM07_06670, DSM07_07345.
  D-Xylulose <=> D-Xylulose 5-phosphate. ATP + D-Xylulose <=> ADP + D-Xylulose 5-phosphate (R01639, EC 2.7.1.17). Catalysed by xylulokinase: xylB (DSM07_05620).
  D-Glucose 1-phosphate => UDP-glucose. UTP + D-Glucose 1-phosphate <=> Diphosphate + UDP-glucose (R00289, EC 2.7.7.9). Catalysed by UTP--glucose-1-phosphate uridylyltransferase: galU (DSM07_08525).
  D-Xylose <=> D-Xylulose (R01432, EC 5.3.1.5). Catalysed by xylose isomerase: DSM07_03125, xylA (DSM07_05615).
  2-Dehydro-3-deoxy-D-gluconate <=> (4S)-4,6-Dihydroxy-2,5-dioxohexanoate. 2-Dehydro-3-deoxy-D-gluconate + NAD+ <=> (4S)-4,6-Dihydroxy-2,5-dioxohexanoate + NADH + H+ (R01542, EC 1.1.1.127). Catalysed by 2-dehydro-3-deoxy-D-gluconate 5-dehydrogenase: kduD (DSM07_04290).
  D-Ribulose 5-phosphate <=> D-Xylulose 5-phosphate (R01529, EC 5.1.3.1). Catalysed by ribulose-phosphate 3-epimerase: rpe (DSM07_02000).
